Gut microbiome atlas model msp_0740: genome-scale metabolic model of unclassified Lachnospiraceae (metagenomic species pangenome msp_0740)
An automatically built model of a metagenomic species pangenome from the Human Gut Microbiome Atlas. It has no gene rules.

The model has 1581 reactions, 1526 metabolites and 0 genes. Metabolites by compartment: cytosol 1377, boundary 148, extracellularC 1.
The model file names no subsystems; reactions are grouped by the subsystem or pathway that their identifiers have in BiGG, VMH, KEGG or MetaCyc, so a group may be only a fragment of its pathway.

Subsystems (reactions, genes):
- Reactions with no subsystem: 445, 0
- Transport: 159, 0
- Exchange and demand reactions: 138, 0
- Purine metabolism: 74, 0
- Pyrimidine metabolism: 51, 0
- Porphyrin and chlorophyll metabolism: 43, 0
- Fatty acid biosynthesis: 39, 0
- Cysteine and methionine metabolism: 30, 0
- Glycolysis / Gluconeogenesis: 23, 0
- Arginine and proline metabolism: 22, 0
- Glycine, serine and threonine metabolism: 19, 0
- Galactose metabolism: 19, 0
- Alanine, aspartate and glutamate metabolism: 18, 0
- Aminoacyl-tRNA biosynthesis: 18, 0
- Starch and sucrose metabolism: 17, 0
- One carbon pool by folate: 16, 0
- Terpenoid backbone biosynthesis: 16, 0
- Glycerolipid metabolism: 14, 0
- Pentose phosphate pathway: 14, 0
- Pantothenate and CoA biosynthesis: 13, 0
- Nicotinate and nicotinamide metabolism: 13, 0
- Lysine biosynthesis: 13, 0
- Phenylalanine, tyrosine and tryptophan biosynthesis: 13, 0
- Pyruvate metabolism: 12, 0
- Pentose and glucuronate interconversions: 11, 0
- Glyoxylate and dicarboxylate metabolism: 11, 0
- Thiamine metabolism: 11, 0
- Valine, leucine and isoleucine biosynthesis: 11, 0
- Drug metabolism - other enzymes: 11, 0
- Amino sugar and nucleotide sugar metabolism: 10, 0
- Riboflavin metabolism: 10, 0
- Histidine metabolism: 10, 0
- Fatty Acid Degradation: 10, 0
- Benzoate degradation: 9, 0
- Glycerophospholipid metabolism: 9, 0
- Propanoate metabolism: 9, 0
- Tyrosine metabolism: 9, 0
- Butanoate metabolism: 8, 0
- Citrate cycle (TCA cycle): 8, 0
- Tryptophan metabolism: 8, 0
- Peptidoglycan biosynthesis: 8, 0
- Chloroalkane and chloroalkene degradation: 8, 0
- Methane metabolism: 7, 0
- Valine, leucine and isoleucine degradation: 7, 0
- Selenocompound metabolism: 7, 0
- Sphingolipid metabolism: 6, 0
- Vitamin B6 metabolism: 5, 0
- Streptomycin biosynthesis: 5, 0
- Nitrogen metabolism: 5, 0
- Phenylalanine metabolism: 5, 0
- Ubiquinone and other terpenoid-quinone biosynthesis: 5, 0
- Cyanoamino acid metabolism: 5, 0
- Ascorbate and aldarate metabolism: 5, 0
- Chlorocyclohexane and chlorobenzene degradation: 5, 0
- beta-Alanine metabolism: 4, 0
- Primary bile acid biosynthesis: 4, 0
- Styrene degradation: 4, 0
- Taurine and hypotaurine metabolism: 3, 0
- D-Glutamine and D-glutamate metabolism: 3, 0
- Lysine degradation: 3, 0
- Sulfur metabolism: 3, 0
- Folate biosynthesis: 3, 0
- Fructose and mannose metabolism: 3, 0
- Inositol phosphate metabolism: 3, 0
- Steroid hormone biosynthesis: 3, 0
- alpha-Linolenic acid metabolism: 3, 0
- D-Alanine metabolism: 2, 0
- Synthesis and degradation of ketone bodies: 2, 0
- Glutathione metabolism: 2, 0
- Carbon fixation in photosynthetic organisms: 2, 0
- Biotin metabolism: 2, 0
- L-idonate degradation: 2, 0
- Phenylpropanoid biosynthesis: 2, 0
- Aminobenzoate degradation: 2, 0
- Naphthalene degradation: 2, 0
- adenosylcobalamin biosynthesis II (aerobic): 2, 0
- Lipoic acid metabolism: 2, 0
- superpathway of fatty acid biosynthesis II (plant): 2, 0
- (aminomethyl)phosphonate degradation: 1, 0
- nylon-6 oligomer degradation: 1, 0
- pyruvate fermentation to acetate and lactate I: 1, 0
- superoxide radicals degradation: 1, 0
- Carbon fixation pathways in prokaryotes: 1, 0
- guaiacol biosynthesis: 1, 0
- glycerol degradation V: 1, 0
- Toluene degradation: 1, 0
- succinoglycan biosynthesis: 1, 0
- D-arabinose degradation II: 1, 0
- 4-hydroxyphenylacetate degradation: 1, 0
- sedoheptulose bisphosphate bypass: 1, 0
- L-lysine biosynthesis I: 1, 0
- glycocholate metabolism (bacteria): 1, 0
- C5-Branched dibasic acid metabolism: 1, 0
- superpathway of seleno-compound metabolism: 1, 0
- D-Arginine and D-ornithine metabolism: 1, 0
- lactose degradation II: 1, 0
- poly(ribitol phosphate) wall teichoic acid biosynthesis I (B. subtilis): 1, 0
- Lipopolysaccharide biosynthesis: 1, 0
- Xylene degradation: 1, 0
- Limonene and pinene degradation: 1, 0
- Biosynthesis of ansamycins: 1, 0
- oxalate degradation II: 1, 0
- long-chain fatty acid activation: 1, 0
- S-adenosyl-L-methionine cycle I: 1, 0
- Ether lipid metabolism: 1, 0
- Glycosphingolipid biosynthesis - ganglio series: 1, 0
- Penicillin and cephalosporin biosynthesis: 1, 0
- UREA CYCLE: 1, 0
- vancomycin resistance I: 1, 0
- Biosynthesis of unsaturated fatty acids: 1, 0
- Geraniol degradation: 1, 0
- enterobacterial common antigen biosynthesis: 1, 0
- superpathway of cytosolic glycolysis (plants), pyruvate dehydrogenase and TCA cycle: 1, 0
- superpathway of branched chain amino acid biosynthesis: 1, 0
- superpathway of phospholipid biosynthesis I (bacteria): 1, 0
- Drug metabolism - cytochrome P450: 1, 0
- Phosphonate and phosphinate metabolism: 1, 0
- ATP biosynthesis: 1, 0
- L-leucine degradation I: 1, 0

Biomass reaction Biomass_Bacteria: 54.613 H2O + 59.98 ATP + 0.001787 NAD + 4.5e-05 NADH + 0.000335 NADPH + 0.000112 NADP + 0.000168 CoA + 0.01128 NH3 + 0.000223 FAD + 0.000223 Pyridoxal phosphate + 0.000223 S-Adenosyl-L-methionine + 0.000279 Acetyl-CoA + 0.2557 L-Glutamate + 0.000223 Heme + 0.003008 Mn2+ + 0.5953 Glycine + 0.003008 Zn2+ + 0.4991 L-Alanine + 0.2091 GTP + 0.3334 L-Lysine + 0.2342 L-Aspartate + 0.000223 GSH + 0.00376 Sulfate + 0.2874 L-Arginine + 0.1298 CTP + 0.2557 L-Glutamine + 0.2097 L-Serine + 0.000223 TPP + 0.003008 Cu2+ + 0.1493 L-Methionine + 0.1401 UTP + 0.004512 Ca2+ + 0.05523 L-Tryptophan + 0.18 L-Phenylalanine + 0.134 L-Tyrosine + 3.1e-05 Malonyl-CoA + 9.8e-05 Succinyl-CoA + 0.08899 L-Cysteine + 0.000223 Tetrahydrofolate + 0.004512 Cl- + 0.4378 L-Leucine + 0.02481 dATP + 0.03327 Putrescine + 0.0921 L-Histidine + 0.000223 5-10-Methylenetetrahydrofolate + 0.2148 L-Proline + 0.2342 L-Asparagine + 0.003008 Co2+ + 0.4119 L-Valine + 0.2465 L-Threonine + 0.000223 10-Formyltetrahydrofolate + 0.000223 Chorismate + 0.000223 Riboflavin + 0.02561 dGTP + 0.007519 Mg + 0.006744 Spermidine + 0.2823 L-Isoleucine + 0.000223 5-Methyltetrahydrofolate + 0.02561 dCTP + 0.02481 TTP + 0.000223 Siroheme + 5.5e-05 Bactoprenyl diphosphate + 0.006767 Fe2+ + 0.006767 fe3 + 0.001345 two linked disacharide tripeptide murein units (uncrosslinked, middle of chain) + 0.000605 two disacharide linked murein units, tripeptide crosslinked tetrapeptide (A2pm->D-ala) (middle of chain) + 0.005381 two linked disacharide tetrapeptide murein units (uncrosslinked, middle of chain) + 0.005448 two disacharide linked murein units, tetrapeptide corsslinked tetrapeptide (A2pm->D-ala) (middle of chain) + 0.000673 three disacharide linked murein units (tetrapeptide crosslinked tetrapeptide (A2pm->D-ala) & tetrapeptide corsslinked tetrapeptide (A2pm->D-ala)) (middle of chain) => 59.81 ADP + 58.8062 Phosphate + 0.7498 PPi + 59.81 H+ + Biomass